Organism: Setaria viridis
Source: MapMan bin assignment (PLAZA 5.0)

Genes assigned to this bin (1):
- LOC117862454 (two-component response regulator-like PRR1)

MapMan bin: Multi-process regulation > circadian clock system > evening oscillator protein (TOC1)
Identifier: 27.1.3
Parent bin: Multi-process regulation > circadian clock system
